One subsystem of AGORA2 Elusimicrobium minutum Pei191, a genome-scale metabolic model of Elusimicrobium minutum Pei191, version 2.01: 10 reactions and 8 genes.

1. ATP phosphoribosyltransferase, EC 2.4.2.17
   ATP + 5-Phospho-alpha-D-ribose 1-diphosphate -> Diphosphate + 1-(5-Phosphoribosyl)-ATP  (cytosol)
   Genes: EMIN_RS03675

2. phosphoribosyl-ATP pyrophosphatase, EC 3.6.1.31
   Water + 1-(5-Phosphoribosyl)-ATP -> proton + Diphosphate + 1-(5-Phosphoribosyl)-AMP  (cytosol)
   Genes: EMIN_RS03695 and EMIN_RS03695

3. phosphoribosyl-AMP cyclohydrolase, EC 3.5.4.19
   Water + 1-(5-Phosphoribosyl)-AMP -> 1-(5-Phosphoribosyl)-5-[(5-phosphoribosylamino)methylideneamino]imidazole-4-carboxamide  (cytosol)
   Genes: EMIN_RS03695 and EMIN_RS03695

4. 1-(5-phosphoribosyl)-5-[(5-phosphoribosylamino)methylideneamino)imidazole-4-carboxamide isomerase, EC 5.3.1.16
   1-(5-Phosphoribosyl)-5-[(5-phosphoribosylamino)methylideneamino]imidazole-4-carboxamide <-> 5-[(5-phospho-1-deoxyribulos-1-ylamino)methylideneamino]-1-(5-phosphoribosyl)imidazole-4-carboxamide  (cytosol)
   Genes: EMIN_RS03690

5. Imidazole-glycerol-3-phosphate synthase, EC 2.4.2.-
   L-glutamine + 5-[(5-phospho-1-deoxyribulos-1-ylamino)methylideneamino]-1-(5-phosphoribosyl)imidazole-4-carboxamide -> 5-Amino-1-(5-Phospho-D-ribosyl)imidazole-4-carboxamide + D-erythro-1-(Imidazol-4-yl)glycerol 3-phosphate + L-glutamate + proton  (cytosol)
   Genes: EMIN_RS07630 and EMIN_RS07635

6. imidazoleglycerol-phosphate dehydratase, EC 4.2.1.19
   D-erythro-1-(Imidazol-4-yl)glycerol 3-phosphate -> Water + 3-(Imidazol-4-yl)-2-oxopropyl phosphate  (cytosol)
   Genes: EMIN_RS03685

7. Histidinol-phosphate aminotransferase (EC 2.6.1.9)
   2-Oxoglutarate + L-Histidinol phosphate <-> L-glutamate + 3-(Imidazol-4-yl)-2-oxopropyl phosphate  (cytosol)
   Genes: EMIN_RS03665 and unknown gene

8. histidinol-phosphatase, EC 3.1.3.15
   Water + L-Histidinol phosphate -> L-Histidinol + hydrogenphosphate  (cytosol)
   Genes: EMIN_RS03685

9. L-histidinol:NAD+ oxidoreductase
   L-Histidinol + Nicotinamide adenine dinucleotide <-> proton + L-Histidinal + Nicotinamide adenine dinucleotide - reduced  (cytosol)
   Genes: EMIN_RS03680

10. L-histidinal:NAD+ oxidoreductase
   Water + L-Histidinal + Nicotinamide adenine dinucleotide -> 2 proton + L-histidine + Nicotinamide adenine dinucleotide - reduced  (cytosol)
   Genes: EMIN_RS03680

Genes: EMIN_RS03675, EMIN_RS03680, EMIN_RS03685, EMIN_RS03665, EMIN_RS07630, EMIN_RS07635, EMIN_RS03695, EMIN_RS03690

Subsystem: Histidine metabolism